One subsystem of Hypericibacter-adhaerens (paromita98/RECONSTRUCTION-OF-GENOME-SCALE-METABOLIC-MODEL), a genome-scale metabolic model of Hypericibacter adhaerens: 4 reactions and 1 gene.

- ATP + ACP + Myristic acid => PPi + H+ + AMP + Myristoyl-ACP in the cytosol. myristate-[acyl-carrier-protein] ligase (EC 6.2.1.20), encoded by NZ_CP042582_1_1000635_997306.
- ATP + ACP + ddca => PPi + H+ + AMP + Dodecanoyl-ACP in the cytosol. laurate-[acyl-carrier-protein] ligase (EC 6.2.1.20), encoded by NZ_CP042582_1_1000635_997306.
- ATP + ACP + Decanoate => PPi + H+ + AMP + Decanoyl-ACP in the cytosol. acyl-[acyl-carrier-protein] synthetase  (n-C10:0) (EC 6.2.1.20), encoded by NZ_CP042582_1_1000635_997306.
- ATP + ACP + octanoate => PPi + H+ + AMP + Octanoyl-ACP in the cytosol. acyl-[acyl-carrier-protein] synthetase  (n-C8:0) (EC 6.2.1.20), encoded by NZ_CP042582_1_1000635_997306.

Subsystem: heptadecane biosynthesis